9838 (GEMsforTrophicLevels): Artificial reactions
Organism: Camelus dromedarius
18 reactions.

1. HMR_9725
   NADP+ [cytosol] + NADPH [nucleus] ⇌ NADP+ [nucleus] + NADPH [cytosol]

2. vitaminA
   11-cis-retinol [cytosol] + 18-hydroxy-all-trans-retinoate [cytosol] + 18-hydroxy-all-trans-retinoate [endoplasmic reticulum] + 4-hydroxyvitamin A1 [cytosol] + 4-hydroxyvitamin A1 [endoplasmic reticulum] + 4-OH-13-cis-retinal [cytosol] + 4-OH-13-cis-retinal [endoplasmic reticulum] + 4-OH-retinal [cytosol] + 4-OH-retinal [endoplasmic reticulum] + 4-oxo-13-cis-retinoate [endoplasmic reticulum] + 4-oxo-9-cis-retinal [cytosol] + 4-oxo-9-cis-retinal [endoplasmic reticulum] + 4-oxo-9-cis-retinoyl-beta-glucuronide [cytosol] + 4-oxo-9-cis-retinoyl-beta-glucuronide [endoplasmic reticulum] + 4-oxo-all-trans-retinoate [cytosol] + 4-oxo-all-trans-retinoate [endoplasmic reticulum] + 4-oxoretinol [cytosol] + 5,8-epoxy-13-cis-retinoate [cytosol] + 9-cis-retinol [cytosol] + N-retinylidene-N-retinylethanolamine [cytosol] → vitamin A derivatives [cytosol]

3. cofactors_vitamins
   [protein]-N6-(lipoyl)lysine [cytosol] + biotin [cytosol] + CoA [cytosol] + cobamide-coenzyme [mitochondria] + cytochrome-C [mitochondria] + FADH2 [cytosol] + L-carnitine [cytosol] + NADH [cytosol] + NADPH [cytosol] + riboflavin [cytosol] + tetrahydrobiopterin [cytosol] + THF [cytosol] + ubiquinol [mitochondria] + 0.1 vitamin A derivatives [cytosol] + 0.1 vitamin D derivatives [cytosol] + 0.1 vitamin E derivatives [cytosol] → cofactors and vitamins [cytosol]

4. biomass_components
   alanine [cytosol] + arginine [cytosol] + asparagine [cytosol] + aspartate [cytosol] + cholesterol [cytosol] + cholesterol-ester pool [endoplasmic reticulum] + CL pool [cytosol] + cysteine [cytosol] + DNA [nucleus] + DNA-5-methylcytosine [nucleus] + glutamate [cytosol] + glutamine [cytosol] + glycine [cytosol] + histidine [cytosol] + isoleucine [cytosol] + leucine [cytosol] + lipid droplet [cytosol] + lysine [cytosol] + methionine [cytosol] + phenylalanine [cytosol] + phosphatidate-LD-TAG pool [cytosol] + PI pool [cytosol] + proline [cytosol] + RNA [cytosol] + serine [cytosol] + SM pool [cytosol] + threonine [cytosol] + tryptophan [cytosol] + tyrosine [cytosol] + valine [cytosol] + glycogen [cytosol] + cofactors and vitamins [cytosol] → biomass [cytosol] Closed in the default model.

5. HMR Biomass Renal Cancer Reaction, EC 2.5.1.18
   0.0031466 1,2-diacylglycerol-LD-TAG pool [cytosol] + 0.0012642 2-lysolecithin pool [cytosol] + 0.11871 alanine [cytosol] + 0.0009274 arginine [cytosol] + 0.012056 asparagine [cytosol] + 0.69277 aspartate [cytosol] + 0.0082708 cholesterol [cytosol] + 0.0065713 cholesterol-ester pool [endoplasmic reticulum] + 0.00057356 CL pool [cytosol] + 0.0012056 cysteine [cytosol] + 0.007581 DNA [nucleus] + 0.16786 glutamate [cytosol] + 0.19104 glutamine [cytosol] + 0.13911 glycine [cytosol] + 0.028749 histidine [cytosol] + 0.0037096 isoleucine [cytosol] + 0.011129 leucine [cytosol] + 0.009274 lysine [cytosol] + 0.0018548 methionine [cytosol] + 0.017171 PC-LD pool [cytosol] + 0.020051 PE-LD pool [cytosol] + 0.0037096 phenylalanine [cytosol] + 0.016414 phosphatidate-LD-TAG pool [cytosol] + 0.0030972 PI pool [cytosol] + 0.017992 proline [cytosol] + 0.005891 PS-LD pool [cytosol] + 0.0308145 RNA [cytosol] + 0.037096 serine [cytosol] + 0.0024143 SM pool [cytosol] + 0.027482 TAG-LD pool [cytosol] + 0.020403 threonine [cytosol] + 0.0009274 tryptophan [cytosol] + 0.0055644 tyrosine [cytosol] + 0.012056 valine [cytosol] + 0.26551 glycogen [cytosol] + 0.001 cofactors and vitamins [cytosol] + 0.0038601 1-acylglycerol-3P pool [cytosol] → biomass [cytosol] Closed in the default model.

6. vitaminD
   24-oxo-1alpha,23,25-trihydroxyvitamin D3 [cytosol] + 24-oxo-1alpha,23,25-trihydroxyvitamin D3 [mitochondria] + 25-hydroxyvitamin D3-26,23-lactone [cytosol] + 25-hydroxyvitamin D3-26,23-lactone [mitochondria] → vitamin D derivatives [cytosol]

7. vitaminE
   3-carboxy-alpha-chromanol + gamma-CEHC-glucuronide → vitamin E derivatives  (cytosol)

8. xenobiotics
   (1aalpha,2beta,3alpha,11calpha)-1a,2,3,11c-tetrahydro-6,11-dimethylbenzo[6,7]phenanthro[3,4-b]oxirene-2,3-diol [cytosol] + (1R)-hydroxy-(2R)-glutathionyl-1,2-dihydronaphthalene [cytosol] + (1S)-hydroxy-(2S)-glutathionyl-1,2-dihydronaphthalene [cytosol] + 1,2-dihydroxy-3,4-epoxy-1,2,3,4-tetrahydronaphthalene [cytosol] + 1,2-naphthoquinone [cytosol] + 1,4-naphthoquinone [cytosol] + 1-naphthylamine [cytosol] + 1-nitro-5,6-dihydroxy-dihydronaphthalene [cytosol] + 1-nitro-5-glutathionyl-6-hydroxy-5,6-dihydronaphthalene [cytosol] + 1-nitro-5-hydroxy-6-glutathionyl-5,6-dihydronaphthalene [cytosol] + 1-nitro-7-glutathionyl-8-hydroxy-7,8-dihydronaphthalene [cytosol] + 1-nitro-7-hydroxy-8-glutathionyl-7,8-dihydronaphthalene [cytosol] + 2,2-dichloro-1,1-ethanediol [cytosol] + 2,3-dihydro-2-S-glutathionyl-3-hydroxy bromobenzene [cytosol] + 2-bromophenol [cytosol] + 3,4-dihydro-3-hydroxy-4-S-glutathionyl bromobenzene [cytosol] + 3-succinoylpyridine [cytosol] + 4-(methylnitrosamino)-1-(1-oxido-3-pyridinyl)-1-butanone [cytosol] + 4-(methylnitrosamino)-1-(3-pyridyl)-1-butanol glucuronide [cytosol] + 4-(methylnitrosamino)-1-(3-pyridyl-N-oxide)-1-butanol [cytosol] + 4,5-dihydro-4-hydroxy-5-S-glutathionyl-benzo[a]pyrene [cytosol] + 4-bromo-3,5-cyclohexadiene-1,2-dione [cytosol] + 6-[2,3-dihydroxy-1-(hydroxymethyl)propyl]-1,2-dihydro-7-hydroxy-9-methoxy-cyclopenta[c][1]benzopyran-3,4-dione [cytosol] + 7,8-dihydro-7-hydroxy-8-S-glutathionyl-benzo[a]pyrene [cytosol] + 7-hydroxymethyl-12-methylbenz[a]anthracene sulfate [cytosol] + 9-hydroxybenzo[a]pyrene-4,5-oxide [cytosol] + aflatoxin B1-endo-8,9-epoxide [cytosol] + aflatoxin B1-exo-8,9-epoxide-GSH [cytosol] + aflatoxin M1-8,9-epoxide [cytosol] + aflatoxin Q1 [cytosol] + benzo[a]pyrene-7,8-dihydrodiol-9,10-oxide [cytosol] + dichloroacetate [cytosol] + gamma-hydroxy-3-pyridinebutanoate [cytosol] + 2 hydrobromic acid [cytosol] + hydrochloride [cytosol] + nitrogen [cytosol] + NNAL-N-glucuronide [cytosol] + N-nitrosomethanamine [cytosol] + S-(1,2-dichlorovinyl)glutathione [cytosol] + S-(2,2-dichloro-1-hydroxy)ethyl glutathione [cytosol] + S-(2-hydroxyethyl)glutathione [cytosol] + trans-5,6-dihydro-5,6-dihydroxy-7,12-dimethylbenz[a]anthracene [cytosol] + trichloroethanol glucuronide [cytosol] → xenobiotics [extracellular]

9. arachidonates
   (11R)-HPETE [cytosol] + (13E)-11alpha-hydroxy-9,15-dioxoprost-13-enoate [cytosol] + (13E)-tetranor-16-carboxy-LTE4 [peroxisome] + (18R)-hydroxy-(5Z,8Z,11Z,14Z,16E)-eicosapentaenoic acid [cytosol] + 10,11-dihydro-12R-hydroxy-LTC4 [cytosol] + 10,11-dihydro-12R-hydroxy-LTC4 [mitochondria] + 10,11-dihydro-12R-hydroxy-LTC4 [peroxisome] + 10-HETE [cytosol] + 10-HETE [endoplasmic reticulum] + 10-hydroxy-octadec-(12Z)-enoate-9-beta-D-glucuronide [cytosol] + 10-hydroxy-octadec-(12Z)-enoate-9-beta-D-glucuronide [endoplasmic reticulum] + 11,12,15-THETA [cytosol] + 11,12-DHET [cytosol] + 11,12-dihydroxy-(5E,7E,9E,14Z)-eicosatetraenoate [cytosol] + 11,14,15-THETA [cytosol] + 11,15-cyclo-8,12,14-trihydroxy-(5Z,9E)-eicosadienoic acid [cytosol] + 11beta-hydroxyandrost-4-ene-3,17-dione [cytosol] + 11beta-hydroxyandrost-4-ene-3,17-dione [mitochondria] + 11beta-hydroxyandrost-4-ene-3,17-dione [endoplasmic reticulum] + 11-dehydro-thromboxane B2 [cytosol] + 11-HETE [cytosol] + 11-HpODE [cytosol] + 11-trans-LTE4 [cytosol] + 12(R)-HPETE [cytosol] + 12(S)-HHT [cytosol] + 12,20-diHETE [cytosol] + 12,20-diHETE [endoplasmic reticulum] + 12,20-dioxo-LTB4 [cytosol] + 12-epi-LTB4 [cytosol] + 12-hetre [cytosol] + 12-hydroperoxyeicosatetraenoate-glyceryl-ester [cytosol] + 12-hydroxy-13-O-D-glucuronoside-octadec-(9Z)-enoate [cytosol] + 12-hydroxy-13-O-D-glucuronoside-octadec-(9Z)-enoate [endoplasmic reticulum] + 12-hydroxy-arachidonate [endoplasmic reticulum] + 12-O-D-glucuronoside-13-hydroxyoctadec-(9Z)-enoate [cytosol] + 12-O-D-glucuronoside-13-hydroxyoctadec-(9Z)-enoate [endoplasmic reticulum] + 12-oxo-10,11-dihydro-20-COOH-LTB4 [cytosol] + 12-oxo-10,11-dihydro-20-COOH-LTB4 [endoplasmic reticulum] + 12-oxo-c-LTB3 [endoplasmic reticulum] + 12-oxoETE [cytosol] + 13(S)-HODE [cytosol] + 13,14-dihydro-15-keto-PGD2 [cytosol] + 13,14-dihydro-lipoxin A4 [cytosol] + 13-cis-retinoyl-beta-D-glucuronide [endoplasmic reticulum] + 13-HETE [cytosol] + 14,15-DHET [cytosol] + 14,15-EET [endoplasmic reticulum] + 15(S)-HEPE [cytosol] + 15(S)-HETrE [cytosol] + 15-deoxy-delta-12,14-PGD2 [cytosol] + 15-deoxy-delta-12,14-PGJ2 [cytosol] + 15-deoxy-PGD2 [cytosol] + 15-epi-lipoxin A4 [cytosol] + 15-epi-lipoxin A4 [peroxisome] + 15-epi-lipoxin A4 [endoplasmic reticulum] + 15-epi-lipoxin A5 [cytosol] + 15-epi-lipoxin A5 [peroxisome] + 15-epi-lipoxin A5 [endoplasmic reticulum] + 15-epi-lipoxin B4 [cytosol] + 15-epi-lipoxin B4 [peroxisome] + 15-epi-lipoxin B4 [endoplasmic reticulum] + 15-epi-lipoxin B5 [cytosol] + 15-epi-lipoxin B5 [peroxisome] + 15-epi-lipoxin B5 [endoplasmic reticulum] + 15-keto-prostaglandin F2alpha [cytosol] + 15-oxo-prostaglandin E2-glyceryl ester [cytosol] + 16(R)-HETE [cytosol] + 16,18-oxo-18-CoA-dinor-LTE4 [peroxisome] + 17-HETE [cytosol] + 18-COOH-LTB4 [mitochondria] + 18-COOH-LTE4 [peroxisome] + 18-HETE [cytosol] + 18-hydroxy-arachidonate [endoplasmic reticulum] + 19(S)-HETE [cytosol] + 20-hydroxy-5S-HETE [cytosol] + 20-hydroxy-LTB5 [cytosol] + 20-hydroxy-LTB5 [endoplasmic reticulum] + 20-OH-hepoxilin A3 [cytosol] + 20-OH-hepoxilin A3 [endoplasmic reticulum] + 20-trihydroxy-LTB4 [cytosol] + 3(S),10(R)-OH-octadeca-6-trans-4,12-cis-trienoate [mitochondria] + 3(S),10(R)-OH-octadeca-6-trans-4,12-cis-trienoate [peroxisome] + 5(S),6(S)-epoxy-15(R)-HEPE [nucleus] + 5(S)-HEPE [peroxisome] + 5(S)-HpEPE [nucleus] + 5,12,18R-TriHEPE [cytosol] + 5,12,20-TriHETE [cytosol] + 5,12-dihydroxy-(6E)-LTB5 [cytosol] + 5,15-DiHETE [cytosol] + 5,6-DHET [cytosol] + 5,6-EET [endoplasmic reticulum] + 5,6-epoxy-(8Z)-tetradecenoic acid [cytosol] + 5-oxo-12(R)-hydroxy-eicosa-(8E,10E,14Z)-trienoyl-CoA [cytosol] + 5-oxo-12(R)-hydroxy-eicosa-(8E,10E,14Z)-trienoyl-CoA [endoplasmic reticulum] + 5-oxo-12(S)-hydroxy-eicosa-(8E,10E,14Z)-trienoyl-CoA [cytosol] + 5-oxo-12(S)-hydroxy-eicosa-(8E,10E,14Z)-trienoyl-CoA [endoplasmic reticulum] + 6,7-dihydro-12-epi-LTB4 [cytosol] + 6,7-dihydro-12-epi-LTB4 [mitochondria] + 6,7-dihydro-12-epi-LTB4 [peroxisome] + 6,7-dihydro-LTB4 [cytosol] + 6,7-dihydro-LTB4 [mitochondria] + 6,7-dihydro-LTB4 [peroxisome] + 6,7-dihydro-LTB4 [endoplasmic reticulum] + 6-oxo-prostaglandin E1 [cytosol] + 6-oxo-prostaglandin F1alpha [endoplasmic reticulum] + 6-trans-12-epi-LTB4 [cytosol] + 6-trans-12-epi-LTB4 [mitochondria] + 6-trans-12-epi-LTB4 [peroxisome] + 6-trans-LTB4 [cytosol] + 6-trans-LTB4 [mitochondria] + 6-trans-LTB4 [peroxisome] + 7-HETE [cytosol] + 8(S)-HETE [cytosol] + 8,9-DHET [cytosol] + 8,9-EET [endoplasmic reticulum] + 8,9-epoxy-(5Z)-tetradecenoic acid [cytosol] + 8-HETE [cytosol] + 9-HETE [cytosol] + hepoxilin A3-c [cytosol] + hepoxilin A3-c [peroxisome] + leukotriene D5 [cytosol] + lipoxin A4 [nucleus] + lipoxin A4 [peroxisome] + lipoxin A4 [endoplasmic reticulum] + lipoxin B4 [peroxisome] + lipoxin B4 [endoplasmic reticulum] + malonic-dialdehyde [cytosol] + N-acetyl-LTE4 [cytosol] + N-acetyl-LTE4 [nucleus] + omega-carboxy-trinor-LTB4 [mitochondria] + omega-carboxy-trinor-LTB4 [peroxisome] + prostaglandin E2 [endoplasmic reticulum] + prostaglandin E3 [nucleus] + prostaglandin H1 [endoplasmic reticulum] + prostaglandin J2 [endoplasmic reticulum] + prostaglandin-PGB2-glyceryl ester [cytosol] + prostaglandin-PGE2-1-glyceryl ester [cytosol] + prostaglandin-PGE2-3-glyceryl ester [cytosol] + S-(11-hydroxy-9-deoxy-delta12-PGD2)-glutathione [cytosol] + S-(11-OH-9-deoxy-delta9,12-PGD2)-glutathione [cytosol] + S-(PGA1)-glutathione [cytosol] + S-(PGA2)-glutathione [cytosol] + S-(PGJ2)-glutathione [cytosol] + trioxilin A3 [cytosol] + trioxilin A3 [peroxisome] + trioxilin A3 [endoplasmic reticulum] + trioxilin B3 [cytosol] → arachidonate derivatives [extracellular]

10. steroids
   16alpha-hydroxyestrone [cytosol] + 16alpha-hydroxyestrone [endoplasmic reticulum] + 19-hydroxytestosterone [endoplasmic reticulum] + 21-hydroxyallopregnanolone [cytosol] + 27alpha-hydroxy-7-dehydrocholesterol [cytosol] + 2-hydroxy-17beta-estradiol-1-S-glutathione [cytosol] + 2-hydroxy-17beta-estradiol-1-S-glutathione [mitochondria] + 2-hydroxy-17beta-estradiol-1-S-glutathione [peroxisome] + 2-hydroxy-17beta-estradiol-1-S-glutathione [endoplasmic reticulum] + 2-hydroxy-17beta-estradiol-4-S-glutathione [cytosol] + 2-hydroxy-17beta-estradiol-4-S-glutathione [mitochondria] + 2-hydroxy-17beta-estradiol-4-S-glutathione [peroxisome] + 2-hydroxy-17beta-estradiol-4-S-glutathione [endoplasmic reticulum] + 2-hydroxy-3-methoxy-17beta-estradiol [cytosol] + 2-hydroxy-3-methoxyestrone [cytosol] + 2-hydroxyestradiol-17beta [lysosome] + 2-hydroxyestradiol-17beta [endoplasmic reticulum] + 2-hydroxyestrone-1-S-glutathione [cytosol] + 2-hydroxyestrone-1-S-glutathione [mitochondria] + 2-hydroxyestrone-1-S-glutathione [peroxisome] + 2-hydroxyestrone-1-S-glutathione [endoplasmic reticulum] + 2-hydroxyestrone-4-S-glutathione [cytosol] + 2-hydroxyestrone-4-S-glutathione [mitochondria] + 2-hydroxyestrone-4-S-glutathione [peroxisome] + 2-hydroxyestrone-4-S-glutathione [endoplasmic reticulum] + 2-methoxyestradiol-17beta [cytosol] + 2-methoxyestrone [cytosol] + 2-methoxyestrone [endoplasmic reticulum] + 3alpha,7alpha,12alpha,25-tetrahydroxy-5beta-cholestane-24-one [endoplasmic reticulum] + 3alpha-hydroxy-5alpha-pregnan-20-one [cytosol] + 3-monoiodo-L-thyronine [endoplasmic reticulum] + 3-O-methyldopa [cytosol] + 4-(2-amino-3-hydroxyphenyl)-4-oxobutanoic acid-O-glucoside [cytosol] + 4-(methylnitrosamino)-1-(1-oxido-3-pyridinyl)-1-butanone [cytosol] + 4,6,7-trihydroxy-1,2,3,4-tetrahydroisoquinoline [cytosol] + 4,6-dihydroxyquinoline [cytosol] + 4,8-dihydroxyquinoline [cytosol] + 4-hydroxy-17beta-estradiol-2-S-glutathione [cytosol] + 4-hydroxy-17beta-estradiol-2-S-glutathione [mitochondria] + 4-hydroxy-17beta-estradiol-2-S-glutathione [peroxisome] + 4-hydroxy-17beta-estradiol-2-S-glutathione [endoplasmic reticulum] + 4-hydroxy-2-nonenal [cytosol] + 4-hydroxyestrone-2-S-glutathione [cytosol] + 4-hydroxyestrone-2-S-glutathione [mitochondria] + 4-hydroxyestrone-2-S-glutathione [peroxisome] + 4-hydroxyestrone-2-S-glutathione [endoplasmic reticulum] + 4-methoxy-17beta-estradiol [cytosol] + 4-methoxyestrone [cytosol] + estrone-2,3-semiquinone [endoplasmic reticulum] + estrone-3,4-semiquinone [endoplasmic reticulum] + methaneselenol [cytosol] → steroids [extracellular]

11. Generic Human Biomass Reaction
   0.505626 alanine [cytosol] + 0.35926 arginine [cytosol] + 0.279425 asparagine [cytosol] + 0.352607 aspartate [cytosol] + 20.7045 ATP [cytosol] + 0.020401 cholesterol [cytosol] + 0.011658 CL pool [cytosol] + 0.039036 CTP [cytosol] + 0.046571 cysteine [cytosol] + 0.013183 dATP [nucleus] + 0.009442 dCTP [nucleus] + 0.009898 dGTP [nucleus] + 0.013091 dTTP [nucleus] + 0.275194 glucose-6-phosphate [cytosol] + 0.385872 glutamate [cytosol] + 0.325996 glutamine [cytosol] + 0.538891 glycine [cytosol] + 0.036117 GTP [cytosol] + 20.6508 H2O [cytosol] + 0.126406 histidine [cytosol] + 0.286078 isoleucine [cytosol] + 0.545544 leucine [cytosol] + 0.592114 lysine [cytosol] + 0.153018 methionine [cytosol] + 0.154463 PC-LD pool [cytosol] + 0.055374 PE-LD pool [cytosol] + 0.259466 phenylalanine [cytosol] + 0.023315 PI pool [cytosol] + 0.412484 proline [cytosol] + 0.005829 PS-LD pool [cytosol] + 0.392525 serine [cytosol] + 0.017486 SM pool [cytosol] + 0.31269 threonine [cytosol] + 0.013306 tryptophan [cytosol] + 0.159671 tyrosine [cytosol] + 0.053446 UTP [cytosol] + 0.352607 valine [cytosol] + 0.002914 PG-CL pool [cytosol] → 20.6508 ADP [cytosol] + 20.6508 H+ [cytosol] + 20.6508 Pi [cytosol] + biomass [cytosol] Closed in the default model.

12. Biomass maintenance reaction without replication precursors
   0.50563 alanine + 0.35926 arginine + 0.27942 asparagine + 0.35261 aspartate + 20.7045 ATP + 0.020401 cholesterol + 0.011658 CL pool + 0.039036 CTP + 0.046571 cysteine + 0.27519 glucose-6-phosphate + 0.38587 glutamate + 0.326 glutamine + 0.53889 glycine + 0.036117 GTP + 20.6508 H2O + 0.12641 histidine + 0.28608 isoleucine + 0.54554 leucine + 0.59211 lysine + 0.15302 methionine + 0.15446 PC-LD pool + 0.055374 PE-LD pool + 0.25947 phenylalanine + 0.023315 PI pool + 0.41248 proline + 0.005829 PS-LD pool + 0.39253 serine + 0.017486 SM pool + 0.31269 threonine + 0.013306 tryptophan + 0.15967 tyrosine + 0.053446 UTP + 0.35261 valine + 0.002914 PG-CL pool → 20.6508 ADP + 20.6508 H+ + 20.6508 Pi + biomass  (cytosol) Closed in the default model.

13. Biomass maintenance reaction without replication, transcription, and translation precursors
   20.7045 ATP + 0.020401 cholesterol + 0.011658 CL pool + 0.27519 glucose-6-phosphate + 20.6508 H2O + 0.15446 PC-LD pool + 0.055374 PE-LD pool + 0.023315 PI pool + 0.005829 PS-LD pool + 0.017486 SM pool + 0.002914 PG-CL pool → 20.6508 ADP + 20.6508 H+ + 20.6508 Pi + biomass  (cytosol) Closed in the default model.

14. Protein pool for biomass reaction
   0.0721 glycyl-tRNA(gly) + 0.0801 L-alanyl-tRNA(ala) + 0.0512 L-arginyl-tRNA(arg) + 0.0375 L-asparaginyl-tRNA(asn) + 0.0556 L-aspartyl-tRNA(asp) + 0.0183 L-cysteinyl-tRNA(cys) + 0.0428 L-glutaminyl-tRNA(gln) + 0.0783 L-glutamyl-tRNA(glu) + 0.0228 L-histidyl-tRNA(his) + 0.0442 L-isoleucyl-tRNA(ile) + 0.0911 L-leucyl-tRNA(leu) + 0.0719 L-lysyl-tRNA(lys) + 0.0222 L-methionyl-tRNA(met) + 0.0368 L-phenylalanyl-tRNA(phe) + 0.051 L-prolyl-tRNA(pro) + 0.0661 L-seryl-tRNA(ser) + 0.0535 L-threonyl-tRNA(thr) + 0.0098 L-tryptophanyl-tRNA(trp) + 0.0281 L-tyrosyl-tRNA(tyr) + 0.0667 L-valyl-tRNA(val) → 0.0801 tRNA(ala) + 0.0512 tRNA(arg) + 0.0375 tRNA(asn) + 0.0556 tRNA(asp) + 0.0183 tRNA(cys) + 0.0428 tRNA(gln) + 0.0783 tRNA(glu) + 0.0721 tRNA(gly) + 0.0228 tRNA(his) + 0.0442 tRNA(ile) + 0.0911 tRNA(leu) + 0.0719 tRNA(lys) + 0.0222 tRNA(met) + 0.0368 tRNA(phe) + 0.051 tRNA(pro) + 0.0661 tRNA(ser) + 0.0535 tRNA(thr) + 0.0098 tRNA(trp) + 0.0281 tRNA(tyr) + 0.0667 tRNA(val) + protein pool biomass  (cytosol)

15. Generic human cell biomass reaction
   45 ATP [cytosol] + 0.0267 DNA [nucleus] + 45 H2O [cytosol] + 0.1124 RNA [cytosol] + 0.4062 glycogen [cytosol] + 0.0012 cofactor pool biomass [cytosol] + 5.3375 protein pool biomass [cytosol] + 0.2212 lipid pool biomass [cytosol] + 0.4835 metabolite pool biomass [cytosol] → 45 H+ [cytosol] + 45 Pi [cytosol] + biomass [cytosol]

16. Lipid pool for biomass reaction
   0.1155 cholesterol + 0.0115 cholesterol-ester pool + 0.0205 CL pool + 0.5029 PC-LD pool + 0.1905 PE-LD pool + 0.0692 PI pool + 0.019 PS-LD pool + 0.0613 SM pool + 0.0096 PG-CL pool → lipid pool biomass  (cytosol)

17. Small metabolite pool for biomass reaction
   0.0043 (S)-dihydroorotate + 0.0014 2,3-bisphospho-D-glycerate + 0.0022 3-phospho-D-glycerate + 0.0025 3-phosphoserine + 0.0002 acetyl-CoA + 0.0033 ADP + 0.0046 AKG + 0.0404 alanine + 0.0002 AMP + 0.0015 arginine + 0.0012 asparagine + 0.0865 aspartate + 0.0271 ATP + 0.0034 citrate + 0.0234 CoA + 0.0052 CTP + 0.0005 cysteine + 0.0001 dAMP + 0.0002 dCMP + 0.0094 DHAP + 0.0088 fructose-1,6-bisphosphate + 0.0006 fructose-6-phosphate + 0.0028 fumarate + 0.0008 GAP + 0.0002 GDP + 0.0039 glucose-6-phosphate + 0.3694 glutamate + 0.0998 glutamine + 0.0215 glycine + 0.0001 GMP + 0.0179 GSH + 0.0001 GSSG + 0.0039 GTP + 0.0024 histidine + 0.0002 isocitrate + 0.0102 isoleucine + 0.0102 leucine + 0.0029 lysine + 0.0081 malate + 0.0037 methionine + 0.0029 NAD+ + 0.0004 NADH + 0.0002 NADP+ + 0.0004 NADPH + 0.0049 phenylalanine + 0.0102 phenylpyruvate + 0.0071 proline + 0.034 pyruvate + 0.0002 ribose-5-phosphate + 0.0282 serine + 0.0388 threonine + 0.001 tryptophan + 0.0054 tyrosine + 0.0008 UDP + 0.0088 UDP-glucose + 0.0006 UDP-glucuronate + 0.052 UDP-N-acetylglucosamine + 0.0102 UTP + 0.0088 valine → metabolite pool biomass  (cytosol)

18. Cofactors and vitamins pool for biomass reaction
   0.0345 11-cis-retinol [cytosol] + 0.0172 18-hydroxy-all-trans-retinoate [cytosol] + 0.0172 18-hydroxy-all-trans-retinoate [endoplasmic reticulum] + 0.0172 24-oxo-1alpha,23,25-trihydroxyvitamin D3 [cytosol] + 0.0172 24-oxo-1alpha,23,25-trihydroxyvitamin D3 [mitochondria] + 0.0172 25-hydroxyvitamin D3-26,23-lactone [cytosol] + 0.0172 25-hydroxyvitamin D3-26,23-lactone [mitochondria] + 0.0345 3-carboxy-alpha-chromanol [cytosol] + 0.0172 4-hydroxyvitamin A1 [cytosol] + 0.0172 4-hydroxyvitamin A1 [endoplasmic reticulum] + 0.0172 4-OH-13-cis-retinal [cytosol] + 0.0172 4-OH-13-cis-retinal [endoplasmic reticulum] + 0.0172 4-OH-retinal [cytosol] + 0.0172 4-OH-retinal [endoplasmic reticulum] + 0.0345 4-oxo-13-cis-retinoate [endoplasmic reticulum] + 0.0172 4-oxo-9-cis-retinal [cytosol] + 0.0172 4-oxo-9-cis-retinal [endoplasmic reticulum] + 0.0172 4-oxo-9-cis-retinoyl-beta-glucuronide [cytosol] + 0.0172 4-oxo-9-cis-retinoyl-beta-glucuronide [endoplasmic reticulum] + 0.0172 4-oxo-all-trans-retinoate [cytosol] + 0.0172 4-oxo-all-trans-retinoate [endoplasmic reticulum] + 0.0345 4-oxoretinol [cytosol] + 0.0345 5,8-epoxy-13-cis-retinoate [cytosol] + 0.0345 9-cis-retinol [cytosol] + 0.0345 biotin [cytosol] + 0.0345 cobamide-coenzyme [mitochondria] + 0.0345 FADH2 [cytosol] + 0.0345 gamma-CEHC-glucuronide [cytosol] + 0.0345 heme [mitochondria] + 0.0345 L-carnitine [cytosol] + 0.0345 lipoic acid [cytosol] + 0.0345 N-retinylidene-N-retinylethanolamine [cytosol] + 0.0345 pyridoxal-phosphate [cytosol] + 0.0345 riboflavin [cytosol] + 0.0345 tetrahydrobiopterin [cytosol] + 0.0345 THF [cytosol] + 0.0345 thiamin-PP [cytosol] + 0.0345 ubiquinol [mitochondria] → cofactor pool biomass [cytosol]